Chorismate biosynthesis in Pseudoalteromonas byunsanensis

Class: Metabolic intermediate biosynthesis. Proteins placed by automatic annotation (unreviewed entries).

Sub-pathway: chorismate from D-erythrose 4-phosphate and phosphoenolpyruvate
Step 2 of 7: 3-dehydroquinate synthase (EC 4.2.3.4). Genes: aroB (BIW53_07110, A0A1S1NAA4)
  7-phospho-2-dehydro-3-deoxy-D-arabino-heptonate = 3-dehydroquinate + phosphate [RHEA:21968]
Step 3 of 7: 3-dehydroquinate dehydratase (EC 4.2.1.10). Genes: aroQ (BIW53_06835, A0A1S1NA57)
  3-dehydroquinate = 3-dehydroshikimate + H2O [RHEA:21096]
Step 4 of 7: shikimate dehydrogenase (NADP(+)) (EC 1.1.1.25). Genes: aroE (BIW53_03785, A0A1S1N6X3)
  shikimate + NADP(+) = 3-dehydroshikimate + NADPH + H(+) [RHEA:17737]
Step 5 of 7: shikimate kinase (EC 2.7.1.71). Genes: aroK (BIW53_07115, A0A1S1NAB7)
  shikimate + ATP = 3-phosphoshikimate + ADP + H(+) [RHEA:13121]
Step 6 of 7: 3-phosphoshikimate 1-carboxyvinyltransferase (EC 2.5.1.19). Genes: aroA (BIW53_04500, A0A1S1NAX0)
  3-phosphoshikimate + phosphoenolpyruvate = 5-O-(1-carboxyvinyl)-3-phosphoshikimate + phosphate [RHEA:21256]
Step 7 of 7: chorismate synthase (EC 4.2.3.5). Genes: aroC (BIW53_07735, A0A1S1N6S7)
  5-O-(1-carboxyvinyl)-3-phosphoshikimate = chorismate + phosphate [RHEA:21020]
